Redox homeostasis > tocopherol biosynthesis > 4-hydroxyphenylpyruvate dioxygenase (HPPD)
Secale cereale, MapMan bin assignment (PLAZA 5.0)

Identifier: 10.6.2
Parent bin: Redox homeostasis > tocopherol biosynthesis

Genes assigned to this bin (1):
- GWHGASIY031339
